Urea cycle in Varibaculum cambriense DNF00696
Subsystem of AGORA2 Varibaculum cambriense DNF00696, a genome-scale metabolic model of Varibaculum cambriense DNF00696, version 2.01. It holds 5 reactions and 3 genes.

1. N-acetylglutamate synthase (ACGS), EC 2.3.1.1
   Acetyl-CoA + L-glutamate -> N-acetyl-L-glutamate(2-) + CoA + H+  (cytosol)
   Genes: Varibaculum_cambriense_DNF00696__.RAST.CDS.1564

2. N-acetyl-g-glutamyl-phosphate reductase (AGPR), EC 1.2.1.38
   2-acetamido-5-oxopentanoate + NADP+ + phosphate <-> N-acetyl-L-gamma-glutamyl phosphate(3-) + H+ + NADPH  (cytosol)
   Genes: Varibaculum_cambriense_DNF00696__.RAST.CDS.1565

3. L-Glutamate 5-Semialdehyde Dehydratase (Spontaneous) (G5SADs)
   L-Glutamate 5-semialdehyde -> 1-Pyrroline-5-carboxylate + H2O + H+  (cytosol)

4. ornithine carbamoyltransferase (OCBT), EC 2.1.3.3
   Carbamoyl phosphate + Ornithine <-> L-citrulline + H+ + phosphate  (cytosol)
   Genes: Varibaculum_cambriense_DNF00696__.RAST.CDS.1209

5. Ornithine Decarboxylase (ORNDC), EC 4.1.1.17
   H+ + Ornithine -> CO2 + Putrescine  (cytosol)